Pathway: Cornified envelope formation - Halyomorpha halys (brown marmorated stink bug)
KEGG pathway hhal04382
Organism: Halyomorpha halys (brown marmorated stink bug) (Eukaryotes > Animals > Insects > other Insecta)
Derived from the reference map by orthology, which does not show that the pathway is active here.
Class: Organismal Systems > Development and regeneration

## Genes
- lace (106682641): serine palmitoyltransferase [K00654; EC 2.3.1.50]
- Spt-I (106684206): serine palmitoyltransferase [K00654; EC 2.3.1.50]
- 106690541: furin-like protease kpc-1 [K01349; EC 3.4.21.75]
- 106692106: furin-like protease 2 [K01349; EC 3.4.21.75]
- Pp2A-29B (106680376): serine/threonine-protein phosphatase 2A regulatory subunit A [K03456]
- mts (106687861): serine/threonine-protein phosphatase 2A catalytic subunit beta isoform isoform X1 [K04382; EC 3.1.3.16]
- Kdsr (106679991): 3-dehydrosphinganine reductase [K04708; EC 1.1.1.102]
- 106687561: hemocyte protein-glutamine gamma-glutamyltransferase-like [K05619; EC 2.3.2.13]
- pyd (106685467): tight junction protein 1 [K05701]
- 106685721: collagen alpha-2(IV) chain-like isoform X1 [K06237]
- 106690014: collagen alpha-5(IV) chain [K06237]
- LanA (106689124): laminin subunit alpha [K06240]
- 106690677: venom serine protease-like [K08664; EC 3.4.21.-]
- 106689904: furin-like protease 2 [K08672; EC 3.4.21.-]
- 106682476: long-chain fatty acid transport protein 4 [K08745; EC 6.2.1.-]
- 106682477: long-chain fatty acid transport protein 4 [K08745; EC 6.2.1.-]
- Fatp1 (106682478): long-chain fatty acid transport protein 4-like [K08745; EC 6.2.1.-]
- 106683921: long-chain fatty acid transport protein 4-like [K08745; EC 6.2.1.-]
- 106678566: elongation of very long chain fatty acids protein AAEL008004-like [K10247; EC 2.3.1.199]
- 106678568: elongation of very long chain fatty acids protein 1-like isoform X1 [K10247; EC 2.3.1.199]
- 106680802: elongation of very long chain fatty acids protein 7-like isoform X1 [K10247; EC 2.3.1.199]
- 106679853: elongation of very long chain fatty acids protein AAEL008004-like isoform X1 [K10249; EC 2.3.1.199]
- 106680077: elongation of very long chain fatty acids protein 4-like isoform X1 [K10249; EC 2.3.1.199]
- shot (106692958): dystonin [K10382]
- 106679136: serine/threonine-protein phosphatase 2A 56 kDa regulatory subunit epsilon isoform [K11584]
- 106686584: serine/threonine-protein phosphatase 2A 56 kDa regulatory subunit delta isoform isoform X1 [K11584]
- 106677182: non-lysosomal glucosylceramidase [K17108; EC 3.2.1.45]
- 106685182: kazrin [K28344]
